# Amino sugar and nucleotide sugar metabolism - Cobetia amphilecti
KEGG pathway camh00520
Organism: Cobetia amphilecti (Prokaryotes > Bacteria > other Gammaproteobacteria > Cobetia)
Genes are placed on KEGG's reference pathway by orthology. The organism may not use every step.
Class: Metabolism > Glycan biosynthesis and metabolism

UDP-MurNAc biosynthesis, Fru-6P => UDP-MurNAc (module M00995, complete in this genome):
(1) D-Fructose 6-phosphate => D-Glucosamine 6-phosphate. L-Glutamine + D-Fructose 6-phosphate <=> L-Glutamate + D-Glucosamine 6-phosphate (R00768, EC 2.6.1.16). Catalysed by glutamine---fructose-6-phosphate transaminase (isomerizing): glmS (LCW13_11515), glmS (LCW13_17185).
(2) D-Glucosamine 6-phosphate <=> alpha-D-Glucosamine 1-phosphate. alpha-D-Glucosamine 1-phosphate <=> D-Glucosamine 6-phosphate (R02060, EC 5.4.2.10). Catalysed by phosphoglucosamine mutase: glmM (LCW13_00820).
(3) alpha-D-Glucosamine 1-phosphate => N-Acetyl-alpha-D-glucosamine 1-phosphate. Acetyl-CoA + alpha-D-Glucosamine 1-phosphate <=> CoA + N-Acetyl-alpha-D-glucosamine 1-phosphate (R05332, EC 2.3.1.157). Catalysed by bifunctional UDP-N-acetylglucosamine pyrophosphorylase / glucosamine-1-phosphate N-acetyltransferase: glmU (LCW13_17195).
(4) N-Acetyl-alpha-D-glucosamine 1-phosphate => UDP-N-acetyl-alpha-D-glucosamine. UTP + N-Acetyl-alpha-D-glucosamine 1-phosphate <=> Diphosphate + UDP-N-acetyl-alpha-D-glucosamine (R00416, EC 2.7.7.23). Catalysed by bifunctional UDP-N-acetylglucosamine pyrophosphorylase / glucosamine-1-phosphate N-acetyltransferase: glmU.
(5) UDP-N-acetyl-alpha-D-glucosamine => UDP-N-acetyl-3-(1-carboxyvinyl)-D-glucosamine. Phosphoenolpyruvate + UDP-N-acetyl-alpha-D-glucosamine <=> UDP-N-acetyl-3-(1-carboxyvinyl)-D-glucosamine + Orthophosphate (R00660, EC 2.5.1.7). Catalysed by UDP-N-acetylglucosamine 1-carboxyvinyltransferase: murA (LCW13_03610).
(6) UDP-N-acetyl-3-(1-carboxyvinyl)-D-glucosamine => UDP-N-acetylmuramate. UDP-N-acetylmuramate + NAD+ <=> UDP-N-acetyl-3-(1-carboxyvinyl)-D-glucosamine + NADH + H+ (R03191, EC 1.3.1.98). Catalysed by UDP-N-acetylmuramate dehydrogenase: murB (LCW13_04525). Alternatively: UDP-N-acetylmuramate + NADP+ <=> UDP-N-acetyl-3-(1-carboxyvinyl)-D-glucosamine + NADPH + H+ (R03192, EC 1.3.1.98). Catalysed by UDP-N-acetylmuramate dehydrogenase: murB.

UDP-MurNAc biosynthesis, anhMurNAc => UDP-MurNAc (module M00996, complete in this genome):
(1) 1,6-Anhydro-N-acetyl-beta-muramate => N-Acetylmuramic acid 6-phosphate. ATP + 1,6-Anhydro-N-acetyl-beta-muramate + H2O <=> ADP + N-Acetylmuramic acid 6-phosphate (R12755, EC 2.7.1.170). Catalysed by anhydro-N-acetylmuramic acid kinase: LCW13_00990.
(2) N-Acetylmuramic acid 6-phosphate => N-Acetylmuramate. N-Acetylmuramic acid 6-phosphate + H2O <=> N-Acetylmuramate + Orthophosphate (R11785, EC 3.1.3.105). Catalysed by N-acetyl-D-muramate 6-phosphate phosphatase: LCW13_08850.
(3) N-Acetylmuramate => N-Acetylmuramic acid alpha-1-phosphate. N-Acetylmuramate + ATP <=> N-Acetylmuramic acid alpha-1-phosphate + ADP (R11024, EC 2.7.1.221). Catalysed by N-acetylmuramate 1-kinase: LCW13_15065.
(4) N-Acetylmuramic acid alpha-1-phosphate => UDP-N-acetylmuramate. N-Acetylmuramic acid alpha-1-phosphate + UTP <=> UDP-N-acetylmuramate + Diphosphate (R11025, EC 2.7.7.99). Catalysed by N-acetyl-alpha-D-muramate 1-phosphate uridylyltransferase: LCW13_15070.

UDP-Glc biosynthesis, Glc => UDP-Glc (module M00549, complete in this genome):
(1) alpha-D-Glucose => alpha-D-Glucose 6-phosphate. ATP + alpha-D-Glucose <=> ADP + alpha-D-Glucose 6-phosphate (R01786, EC 2.7.1.2). Catalysed by glucokinase: glk (LCW13_13225).
(2) alpha-D-Glucose 6-phosphate <=> D-Glucose 1-phosphate. D-Glucose 1-phosphate <=> alpha-D-Glucose 6-phosphate (R00959, EC 5.4.2.2). Catalysed by phosphomannomutase / phosphoglucomutase: LCW13_15730.
(3) D-Glucose 1-phosphate <=> UDP-glucose. UTP + D-Glucose 1-phosphate <=> Diphosphate + UDP-glucose (R00289, EC 2.7.7.9). Catalysed by UTP--glucose-1-phosphate uridylyltransferase: galU (LCW13_08865).

GDP-Man biosynthesis, Fru-6P => GDP-Man (module M01000, complete in this genome):
(1) D-Fructose 6-phosphate <=> D-Mannose 6-phosphate. D-Mannose 6-phosphate <=> D-Fructose 6-phosphate (R00772, EC 5.3.1.8). Catalysed by mannose-1-phosphate guanylyltransferase / mannose-6-phosphate isomerase: LCW13_10665.
(2) D-Mannose 6-phosphate <=> D-Mannose 1-phosphate (R01818, EC 5.4.2.8). Catalysed by phosphomannomutase / phosphoglucomutase: LCW13_15730.
(3) D-Mannose 1-phosphate <=> GDP-mannose. GTP + D-Mannose 1-phosphate <=> Diphosphate + GDP-mannose (R00885, EC 2.7.7.13). Catalysed by mannose-1-phosphate guanylyltransferase / mannose-6-phosphate isomerase: LCW13_10665.

UDP-GlcA/GalA biosynthesis, UDP-Glc => UDP-GlcA => UDP-GalA (module M00999, complete in this genome):
(1) UDP-glucose => UDP-glucuronate. UDP-glucose + H2O + 2 NAD+ <=> UDP-glucuronate + 2 NADH + 2 H+ (R00286, EC 1.1.1.22). Catalysed by UDPglucose 6-dehydrogenase: LCW13_08870, LCW13_10820, LCW13_11520, LCW13_12165.
(2) UDP-glucuronate <=> UDP-D-galacturonate (R01385, EC 5.1.3.6). Catalysed by UDP-glucuronate 4-epimerase: LCW13_06505, LCW13_10825.

Further reactions:
UDP-glucose <=> UDP-alpha-D-galactose (R00291, EC 5.1.3.2). Catalysed by UDP-glucose 4-epimerase: galE (LCW13_12180).
N-Acetyl-D-glucosamine => N-Acetyl-alpha-D-glucosamine 1-phosphate. N-Acetyl-D-glucosamine + ATP <=> N-Acetyl-alpha-D-glucosamine 1-phosphate + ADP (R08968, EC 2.7.1.162, 2.7.1.-). Catalysed by N-acetylmuramate 1-kinase: LCW13_15065.
Chitobiose => N-Acetyl-D-glucosamine. Chitobiose + H2O <=> 2 N-Acetyl-D-glucosamine (R00022, EC 3.2.1.52). Catalysed by beta-N-acetylhexosaminidase: nagZ (LCW13_04375).
alpha-D-Glucose 6-phosphate <=> beta-D-Fructose 6-phosphate (R02740, EC 5.3.1.9). Catalysed by glucose-6-phosphate isomerase: pgi (LCW13_05350), pgi (LCW13_13235).
alpha-D-Glucose 6-phosphate <=> D-Fructose 6-phosphate (R13199, EC 5.3.1.9). Catalysed by glucose-6-phosphate isomerase: pgi.
D-Fructose => D-Fructose 6-phosphate. ATP + D-Fructose <=> ADP + D-Fructose 6-phosphate (R00760, EC 2.7.1.4). Catalysed by fructokinase: LCW13_13240.

Other genes on the map:
LCW13_15480: NAD(P)H-flavin reductase [K00523; EC 1.17.1.1]

Modules complete in this genome:
UDP-Glc biosynthesis, Glc => UDP-Glc (M00549)
UDP-GlcNAc biosynthesis, prokaryotes, Fru-6P => UDP-GlcNAc (M00909)
UDP-MurNAc biosynthesis, Fru-6P => UDP-MurNAc (M00995)
UDP-GlcA/GalA biosynthesis, UDP-Glc => UDP-GlcA => UDP-GalA (M00999)
UDP-MurNAc biosynthesis, anhMurNAc => UDP-MurNAc (M00996)
GDP-Man biosynthesis, Fru-6P => GDP-Man (M01000)
